Strigolactone-mediated axillary bud dormancy and suppression of tillering

Organism: Phaseolus vulgaris
Source: Plant Reactome R-PVU-9924511; GO: gravitropism (GO:0009630)

Inferred computationally, by protein orthology, from the curated rice pathway; names of forms and residue numbers follow that pathway's proteins.

Part of: Shoot gravitropism: development, growth, and architecture of shoot in response to gravity

Steps (the source gives no order; links and order are inferred where one step's product is used by another):

Reaction 1: Expression of OsTB1
Outputs: Homologues of OsTB1
Location: nucleoplasm
Positive regulators: SPL9
Where:
  Homologues of OsTB1 = any of LOC137807651, LOC137821200
Follows, from another pathway: Strigolactone signaling
Next: step 2

Reaction 2: HOX12/OsGT1 transcription in seedling
Outputs: Homologues of HOX12/ OsGT1
Location: nucleoplasm
Positive regulators: Homologues of OsTB1
Where:
  Homologues of HOX12/ OsGT1 = any of HOX12/ OsGT1 (HB40), HOX12/ OsGT1 (LOC137805968)
Next: step 3

Reaction 3: Expression of EUI1
Outputs: CYP714D1/EUI1 (LOC137821334)
Location: endoplasmic reticulum membrane
Positive regulators: Homologues of HOX12/ OsGT1 [nucleoplasm]
Next: step 4

Reaction 4: deactivation (epoxydation) of GA4 by EUI1
Inputs: GA4 [cytosol]
Outputs: 16alpha,17-epoxy GA4
Catalysed by: CYP714D1/EUI1 (LOC137821334) [endoplasmic reticulum membrane], monooxygenase activity
Where:
  GA4 = gibberellin A4

Reaction 5: Transcription of DWARF 14 (D14)
Outputs: LOC137816552
Location: nucleoplasm

Reaction 6: Expression of DWARF3
Outputs: MAX2
Location: nucleoplasm
Leads on, in another pathway, to: DWARF3 (D3) [nucleoplasm]->D53/D3 complex [nucleoplasm] (in Strigolactone signaling)

Reaction 7: Positive regulation of ABA biosynthesis enzyme NCED1
Outputs: NCED1 (NCED4)
Location: plastid

Genes (9): HB40, LOC137805968, LOC137807651, LOC137816552, LOC137821200, LOC137821334, MAX2, NCED4, SPL9